# Oxidative phosphorylation - Maylandia zebra (zebra mbuna)
KEGG pathway mze00190
Organism: Maylandia zebra (zebra mbuna) (Eukaryotes > Animals > Fishes > other Teleostei)
Derived from the reference map by orthology, which does not show that the pathway is active here.
Class: Metabolism > Energy metabolism

## Reactions
Succinate + Quinone => Fumarate + Hydroquinone. Quinone + Succinate <=> Hydroquinone + Fumarate (R02164, EC 1.3.5.1). Catalysed by succinate dehydrogenase (ubiquinone) flavoprotein subunit: sdha (101470960); succinate dehydrogenase (ubiquinone) iron-sulfur subunit: sdhb (101467156), 101478036; succinate dehydrogenase (ubiquinone) cytochrome b560 subunit: sdhc (101481845); succinate dehydrogenase (ubiquinone) membrane anchor subunit: sdhdb (101471207).
Ubiquinone + NADH + H+ => Ubiquinol + NAD+. Ubiquinone + NADH + H+ + 4 H+ <=> Ubiquinol + NAD+ + 4 H+ (R11945, EC 7.1.1.2). Catalysed by NADH-ubiquinone oxidoreductase chain 1: APK84_gp13 (26037634); NADH-ubiquinone oxidoreductase chain 2: APK84_gp12 (26037637); NADH-ubiquinone oxidoreductase chain 3: APK84_gp06 (26037646); NADH-ubiquinone oxidoreductase chain 4: APK84_gp04 (26037625); NADH-ubiquinone oxidoreductase chain 4L: APK84_gp05 (26037647); NADH-ubiquinone oxidoreductase chain 5: APK84_gp03 (26037650); NADH-ubiquinone oxidoreductase chain 6: APK84_gp02 (26037626); NADH dehydrogenase (ubiquinone) Fe-S protein 1: ndufs1 (101470413), ndufs1 (101472159); NADH dehydrogenase (ubiquinone) Fe-S protein 2: ndufs2 (101467150); NADH dehydrogenase (ubiquinone) Fe-S protein 3: ndufs3 (101465702); NADH dehydrogenase (ubiquinone) Fe-S protein 7: ndufs7 (101474961); NADH dehydrogenase (ubiquinone) Fe-S protein 8: ndufs8b (101466861), ndufs8 (101468979); NADH dehydrogenase (ubiquinone) flavoprotein 1: ndufv1 (101480862), 101485676; NADH dehydrogenase (ubiquinone) flavoprotein 2: ndufv2 (101484885).
Ubiquinone + Succinate <=> Ubiquinol + Fumarate (R13223, EC 1.3.5.1). Catalysed by succinate dehydrogenase (ubiquinone) flavoprotein subunit: sdha; succinate dehydrogenase (ubiquinone) iron-sulfur subunit: sdhb, 101478036.

## Other genes on the map
uqcrfs1 (101479997): cytochrome b-c1 complex subunit Rieske, mitochondrial [K00411; EC 7.1.1.8]
101485419: cytochrome b-c1 complex subunit Rieske, mitochondrial [K00411; EC 7.1.1.8]
APK84_gp01 (26037651): cytochrome b [K00412]
cyc1 (101480083): ubiquinol-cytochrome c reductase cytochrome c1 subunit [K00413]
uqcrc1 (101465335): cytochrome b-c1 complex subunit 1, mitochondrial [K00414]
uqcrc2a (101483500): cytochrome b-c1 complex subunit 2, mitochondrial [K00415]
uqcrc2b (101484721): cytochrome b-c1 complex subunit 2, mitochondrial isoform X1 [K00415]
101473310: ubiquinol-cytochrome c reductase subunit 6 [K00416]
uqcrh (101474979): ubiquinol-cytochrome c reductase subunit 6 [K00416]
uqcrb (101466516): ubiquinol-cytochrome c reductase subunit 7 [K00417]
uqcrq (101467139): ubiquinol-cytochrome c reductase subunit 8 [K00418]
uqcr10 (101487398): ubiquinol-cytochrome c reductase subunit 9 [K00419]
ppa2 (101470892): inorganic pyrophosphatase 2, mitochondrial [K01507; EC 3.6.1.1]
ppa1a (101481087): inorganic pyrophosphatase [K01507; EC 3.6.1.1]
ppa1b (101483369): inorganic pyrophosphatase [K01507; EC 3.6.1.1]
atp4a (101464178): potassium-transporting ATPase alpha chain 1 [K01542; EC 7.2.2.19]
atp4b (101482966): LOW QUALITY PROTEIN: potassium-transporting ATPase subunit beta [K01543; EC 7.2.2.19]
112434842: LOW QUALITY PROTEIN: potassium-transporting ATPase subunit beta-like [K01543; EC 7.2.2.19]
APK84_gp09 (26037645): ATP synthase F0 subunit 8 [K02125]
APK84_gp08 (26037621): ATP synthase F0 subunit 6 [K02126]
atp5pb (101478780): F-type H+-transporting ATPase subunit b [K02127]
101475017: F-type H+-transporting ATPase subunit c [K02128]
101484624: F-type H+-transporting ATPase subunit c [K02128]
atp5mc3a (101487859): F-type H+-transporting ATPase subunit c [K02128]
atp5mf (101469674): F-type H+-transporting ATPase subunit f [K02130]
atp5pf (101473617): F-type H+-transporting ATPase subunit 6 [K02131]
101475228: F-type H+-transporting ATPase subunit alpha [K02132]
atp5f1a (101476800): F-type H+-transporting ATPase subunit alpha [K02132]
101470035: ATP synthase subunit beta, mitochondrial [K02133; EC 7.1.2.2]
atp5f1b (101477720): ATP synthase subunit beta, mitochondrial [K02133; EC 7.1.2.2]
atp5f1d (101465282): F-type H+-transporting ATPase subunit delta [K02134]
atp5f1e (101481842): F-type H+-transporting ATPase subunit epsilon [K02135]
atp5f1c (101487622): F-type H+-transporting ATPase subunit gamma [K02136]
atp5po (101487306): F-type H+-transporting ATPase subunit O [K02137]
101475776: F-type H+-transporting ATPase subunit d [K02138]
atp5pd (101487002): F-type H+-transporting ATPase subunit d [K02138]
101463688: F-type H+-transporting ATPase subunit g [K02140]
atp5mg (101474609): F-type H+-transporting ATPase subunit g [K02140]
atp6v1h (101474908): V-type H+-transporting ATPase subunit H [K02144]
atp6v1ab (101464477): V-type proton ATPase catalytic subunit A [K02145; EC 7.1.2.2]
101468244: V-type proton ATPase catalytic subunit A [K02145; EC 7.1.2.2]
atp6v0d1 (101473825): V-type H+-transporting ATPase subunit d [K02146]
101478842: V-type H+-transporting ATPase subunit d [K02146]
atp6v1b2b (101466162): V-type H+-transporting ATPase subunit B [K02147]
atp6v1b2a (101472718): V-type H+-transporting ATPase subunit B [K02147]
101472761: V-type H+-transporting ATPase subunit C [K02148]
atp6v1c1b (101478188): V-type H+-transporting ATPase subunit C [K02148]
101483046: V-type H+-transporting ATPase subunit C [K02148]
atp6v1d (101487545): V-type H+-transporting ATPase subunit D [K02149]
atp6v1e1a (101474082): V-type H+-transporting ATPase subunit E [K02150]
atp6v1e1b (101477634): V-type H+-transporting ATPase subunit E [K02150]
atp6v1f (101472494): V-type H+-transporting ATPase subunit F [K02151]
atp6v1g1 (101476050): V-type H+-transporting ATPase subunit G [K02152]
atp6v0e2 (101476883): V-type H+-transporting ATPase subunit e [K02153]
atp6v0e1 (101483523): V-type H+-transporting ATPase subunit e [K02153]
101465343: V-type H+-transporting ATPase subunit a [K02154]
tcirg1b (101465924): V-type H+-transporting ATPase subunit a [K02154]
atp6v0a2b (101468634): V-type H+-transporting ATPase subunit a [K02154]
atp6v0a1a (101479892): V-type H+-transporting ATPase subunit a [K02154]
atp6v0a2a (101481389): V-type H+-transporting ATPase subunit a [K02154]
atp6v0ca (101473149): V-type proton ATPase 16 kDa proteolipid subunit [K02155]
atp6v0cb (101477261): V-type proton ATPase 16 kDa proteolipid subunit [K02155]
APK84_gp11 (26037642): cytochrome c oxidase subunit I [K02256; EC 7.1.1.9]
cox10 (101472949): protoheme IX farnesyltransferase, mitochondrial [K02257; EC 2.5.1.141]
cox11 (101465124): cytochrome c oxidase assembly protein COX11, mitochondrial [K02258]
cox15 (101470230): cytochrome c oxidase assembly protein COX15 homolog [K02259; EC 1.17.99.9]
cox17 (101487158): cytochrome c oxidase copper chaperone [K02260]
APK84_gp10 (26037644): cytochrome c oxidase subunit II [K02261]
APK84_gp07 (26037622): cytochrome c oxidase subunit III [K02262]
cox4i1 (101473643): cytochrome c oxidase subunit 4 [K02263]
cox4i2 (101475299): cytochrome c oxidase subunit 4 [K02263]
cox5ab (101467933): cytochrome c oxidase subunit 5a [K02264]
cox5aa (101479677): cytochrome c oxidase subunit 5a [K02264]
112430040: cytochrome c oxidase subunit 5A, mitochondrial-like [K02264]
cox5ba (101467496): cytochrome c oxidase subunit 5b [K02265]
101467799: cytochrome c oxidase subunit 5b [K02265]
cox5b2 (101480992): cytochrome c oxidase subunit 5b [K02265]
cox6a1 (101470436): cytochrome c oxidase subunit 6a [K02266]
cox6a2 (101475255): cytochrome c oxidase subunit 6a [K02266]
cox6b2 (101465457): cytochrome c oxidase subunit 6b [K02267]
101471450: cytochrome c oxidase subunit 6b [K02267]
cox6b1 (101478425): cytochrome c oxidase subunit 6b [K02267]
cox6c (101483030): cytochrome c oxidase subunit 6c [K02268]
cox7a2b (101480027): cytochrome c oxidase subunit 7a [K02270]
cox7a2l (101482742): cytochrome c oxidase subunit 7a [K02270]
cox7a1 (101486557): cytochrome c oxidase subunit 7a [K02270]
cox7b (101478334): cytochrome c oxidase subunit 7b [K02271]
cox7c (101474550): cytochrome c oxidase subunit 7c [K02272]
atp6v0b (101464273): V-type H+-transporting ATPase 21kDa proteolipid subunit [K03661]
atp6ap1a (101471438): V-type H+-transporting ATPase S1 subunit [K03662]
101477871: V-type H+-transporting ATPase S1 subunit [K03662]
ndufs4 (101487339): NADH dehydrogenase (ubiquinone) Fe-S protein 4 [K03937]
ndufs5 (101476605): NADH dehydrogenase (ubiquinone) Fe-S protein 5 [K03938]
ndufs6 (101478262): NADH dehydrogenase (ubiquinone) Fe-S protein 6 [K03939]
ndufv3 (101475636): NADH dehydrogenase (ubiquinone) flavoprotein 3 [K03944]
143412308: NADH dehydrogenase (ubiquinone) flavoprotein 3 [K03944]
ndufa1 (101485144): NADH dehydrogenase (ubiquinone) 1 alpha subcomplex subunit 1 [K03945]
ndufa2 (101481071): NADH dehydrogenase (ubiquinone) 1 alpha subcomplex subunit 2 [K03946]
ndufa3 (101481203): NADH dehydrogenase (ubiquinone) 1 alpha subcomplex subunit 3 [K03947]
ndufa5 (101464403): NADH dehydrogenase (ubiquinone) 1 alpha subcomplex subunit 5 [K03949]
ndufa6 (101478430): NADH dehydrogenase (ubiquinone) 1 alpha subcomplex subunit 6 [K03950]
ndufa7 (101473119): NADH dehydrogenase (ubiquinone) 1 alpha subcomplex subunit 7 [K03951]
ndufa8 (101468724): NADH dehydrogenase (ubiquinone) 1 alpha subcomplex subunit 8 [K03952]
ndufa9a (101486663): NADH dehydrogenase (ubiquinone) 1 alpha subcomplex subunit 9 [K03953]
ndufa10 (101463911): NADH dehydrogenase (ubiquinone) 1 alpha subcomplex subunit 10 [K03954]
ndufab1b (101466748): NADH dehydrogenase (ubiquinone) 1 alpha/beta subcomplex 1, acyl-carrier protein [K03955]
ndufa11 (101477511): NADH dehydrogenase (ubiquinone) 1 alpha subcomplex subunit 11 [K03956]
ndufb2 (101483759): NADH dehydrogenase (ubiquinone) 1 beta subcomplex subunit 2 [K03958]
ndufb3 (101479944): NADH dehydrogenase (ubiquinone) 1 beta subcomplex subunit 3 [K03959]
ndufb4 (101477537): NADH dehydrogenase (ubiquinone) 1 beta subcomplex subunit 4 [K03960]
ndufb5 (101482395): NADH dehydrogenase (ubiquinone) 1 beta subcomplex subunit 5 [K03961]
ndufb6 (101471953): NADH dehydrogenase (ubiquinone) 1 beta subcomplex subunit 6 [K03962]
ndufb7 (101483720): NADH dehydrogenase (ubiquinone) 1 beta subcomplex subunit 7 [K03963]
ndufb8 (101478331): NADH dehydrogenase (ubiquinone) 1 beta subcomplex subunit 8 [K03964]
ndufb9 (101479999): NADH dehydrogenase (ubiquinone) 1 beta subcomplex subunit 9 [K03965]
ndufb10 (101473549): NADH dehydrogenase (ubiquinone) 1 beta subcomplex subunit 10 [K03966]
ndufc1 (101487220): NADH dehydrogenase (ubiquinone) 1 subunit C1 [K03967]
ndufc2 (101465984): NADH dehydrogenase (ubiquinone) 1 subunit C2 [K03968]
101468594: cytochrome c-b [K08738]
101472417: cytochrome c iso-1/iso-2-like [K08738]
101481166: cytochrome c [K08738]
ndufb11 (101471346): NADH dehydrogenase (ubiquinone) 1 beta subcomplex subunit 11 [K11351]
ndufa12 (101482413): NADH dehydrogenase (ubiquinone) 1 alpha subcomplex subunit 12 [K11352]
ndufa13 (101466851): NADH dehydrogenase (ubiquinone) 1 alpha subcomplex subunit 13 [K11353]
lhpp (101469409): phospholysine phosphohistidine inorganic pyrophosphate phosphatase [K11725; EC 3.6.1.1, 3.1.3.-]

## Modules complete in this genome
NADH:ubiquinone oxidoreductase, mitochondria (M00142)
NADH dehydrogenase (ubiquinone) Fe-S protein/flavoprotein complex, mitochondria (M00143)
Succinate dehydrogenase (ubiquinone) (M00148)
Cytochrome bc1 complex respiratory unit (M00151)
Cytochrome c oxidase (M00154)
V-type ATPase, eukaryotes (M00160)
